Nucleotide metabolism > pyrimidines > phosphotransfers > uridylate kinase
Eragrostis curvula, MapMan bin assignment (PLAZA 5.0)

Identifier: 6.2.3.1
Parent bin: Nucleotide metabolism > pyrimidines > phosphotransfers

Genes assigned to this bin (7):
EJB05_11120 EJB05_11129 EJB05_20311 EJB05_46699 EJB05_46701 EJB05_46881 EJB05_50743
